# Pentose and glucuronate interconversions - Sutterella faecalis
KEGG pathway sutk00040
Organism: Sutterella faecalis (Prokaryotes > Bacteria > Betaproteobacteria > Sutterella)
The steps and any description are KEGG's general ones. This genome's genes are matched to them by orthology.
Class: Metabolism > Carbohydrate metabolism

## Reactions
D-Xylulose <=> D-Xylulose 5-phosphate. ATP + D-Xylulose <=> ADP + D-Xylulose 5-phosphate (R01639, EC 2.7.1.17). Catalysed by xylulokinase: FG381_04295.
D-Glucose 1-phosphate => UDP-glucose. UTP + D-Glucose 1-phosphate <=> Diphosphate + UDP-glucose (R00289, EC 2.7.7.9). Catalysed by UTP--glucose-1-phosphate uridylyltransferase: galU (FG381_07170).
D-Xylonate <=> 2-Dehydro-3-deoxy-D-xylonate. D-Xylonate <=> 2-Dehydro-3-deoxy-D-xylonate + H2O (R02429, EC 4.2.1.82). Catalysed by xylonate dehydratase: FG381_10610.
2-Dehydro-3-deoxy-D-xylonate <=> Pyruvate. 2-Dehydro-3-deoxy-D-xylonate <=> Pyruvate + Glycolaldehyde (R01782, EC 4.1.2.28). Catalysed by 2-dehydro-3-deoxy-D-pentonate aldolase: FG381_10605.
D-Ribulose 5-phosphate <=> D-Xylulose 5-phosphate (R01529, EC 5.1.3.1). Catalysed by ribulose-phosphate 3-epimerase: FG381_08725.
D-Ribulose 1-phosphate <=> Glycerone phosphate + Glycolaldehyde (R12696, EC 4.1.2.17). Catalysed by L-fuculose-phosphate aldolase: FG381_07325.

## Compounds on the reference map, across all species
Pyruvate; 2-Oxoglutarate; UDP-glucose; D-Glucose 1-phosphate; Glycerone phosphate; Glycerol; UDP-glucuronate; D-Xylose; D-Glucuronate; D-Ribulose 5-phosphate; 2-Dehydro-3-deoxy-D-gluconate; D-Arabinose; D-Xylulose 5-phosphate; L-Arabinose; Glycolaldehyde; D-Ribulose; D-Xylulose; L-Xylulose; D-Galacturonate; Xylitol; 2,5-Dioxopentanoate; Pectate; Ribitol; D-Lyxose; D-Xylonate; L-Ribulose; D-Mannonate; L-Arabitol; D-Tagaturonate; 3-Dehydro-L-gulonate; Pectin; CDP-ribitol; L-Gulonate; D-Altronate; D-Fructuronate; D-Ribitol 5-phosphate; L-Ribulose 5-phosphate; L-Lyxose; D-Arabitol; D-Xylonolactone; Digalacturonate; L-Glyceraldehyde; D-Xylono-1,4-lactone; beta-D-Glucuronoside; L-Xylulose 5-phosphate; 2-Dehydro-3-deoxy-D-xylonate; 5-Dehydro-4-deoxy-D-glucuronate; (4S)-4,6-Dihydroxy-2,5-dioxohexanoate; (4R,5S)-4,5,6-Trihydroxy-2,3-dioxohexanoate; D-Glucuronate 1-phosphate; L-Xylonate; L-Lyxonate; 4-(4-Deoxy-alpha-D-gluc-4-enuronosyl)-D-galacturonate; L-Xylulose 1-phosphate; 3-Dehydro-L-gulonate 6-phosphate; L-Galactonate; 2-Dehydro-3-deoxy-L-galactonate; D-Ribulose 1-phosphate; 4-Deoxy-L-threo-hex-4-enopyranuronate

## Related pathways
Glycolysis / Gluconeogenesis; Citrate cycle (TCA cycle); Pentose phosphate pathway; Galactose metabolism; Amino sugar and nucleotide sugar metabolism; Glycerolipid metabolism; Inositol phosphate metabolism; Riboflavin metabolism
